MapMan bin: RNA biosynthesis > DNA-dependent RNA polymerase (Pol) complexes > Pol I-V shared regulatory components > subunit 8
Species: Oropetium thomaeum
Database: MapMan bin assignment (PLAZA 5.0)
Identifier: 15.1.6.6
Parent bin: RNA biosynthesis > DNA-dependent RNA polymerase (Pol) complexes > Pol I-V shared regulatory components

Genes assigned to this bin (2):
- Ot_Chr2_g22113
- Ot_Chr2_gn32798
